AGORA2 Staphylococcus xylosus ERR2221131: Glycerophospholipid metabolism (part 1 of 2)
Organism: Staphylococcus xylosus ERR2221131
159 reactions and 27 genes.

1. anteisoheptadecanoyl-UDP-glucosyltransferase (monoglucosyl)
   1,2-Dianteisoheptadecanoyl-sn-glycerol + UDPglucose ⇌ proton + Monoglucosyl-1,2 dianteisoheptadecanoylglycerol + UDP  (cytosol)
   Genes: ERR2221131.contigs.RAST.CDS.1128

2. anteisoheptadecanoyl-UDP-glucosyltransferase (diglucosyl)
   Monoglucosyl-1,2 dianteisoheptadecanoylglycerol + UDPglucose ⇌ Diglucosyl-1,2 dianteisoheptadecanoylglycerol + proton + UDP  (cytosol)
   Genes: ERR2221131.contigs.RAST.CDS.1128

3. 14-methyl-hexa-decanoyl-ACP[acyl-carrier-protein] transferase, EC 2.3.1.180
   14-methyl-hexa-decanoyl-ACP + Coenzyme A ⇌ acyl carrier protein + fa12coa,Anteiso-C17:0 CoA Anteisoheptadecanoyl-CoA  (cytosol)
   Genes: ERR2221131.contigs.RAST.CDS.1960

4. 2-methylbutanoyl-CoA[acyl-carrier-protein] transferase, EC 2.3.1.180
   2-methylbutanoyl-CoA(4-) + acyl carrier protein ⇌ 2-methylbutanoyl-ACP,2-methylbutyryl-ACP + Coenzyme A  (cytosol)
   Genes: ERR2221131.contigs.RAST.CDS.1960

5. 12-methyl-tetra-decanoyl-ACP[acyl-carrier-protein] transferase, EC 2.3.1.180
   12-methyl-tetra-decanoyl-ACP + Coenzyme A ⇌ acyl carrier protein + fa4coa,Anteiso-C15:0 CoA Anteisopentadecanoyl-CoA  (cytosol)
   Genes: ERR2221131.contigs.RAST.CDS.1960

6. 2-methylpropionyl-CoA[acyl-carrier-protein] transferase, EC 2.3.1.180
   acyl carrier protein + isobutyryl-CoA(4-) ⇌ 2-methylpropionyl-ACP,isobutyryl-ACP + Coenzyme A  (cytosol)
   Genes: ERR2221131.contigs.RAST.CDS.1960

7. 14-methyl-pentadecanoyl-ACP[acyl-carrier-protein] transferase, EC 2.3.1.180
   14-methyl-pentadecanoyl-ACP + Coenzyme A ⇌ acyl carrier protein + fa6coa,Iso-C16:0 CoA Isohexadecanoyl-CoA  (cytosol)
   Genes: ERR2221131.contigs.RAST.CDS.1960

8. 15-methyl-hexa-decanoyl-ACP[acyl-carrier-protein] transferase, EC 2.3.1.180
   15-methyl-hexa-decanoyl-ACP + Coenzyme A ⇌ acyl carrier protein + fa11coa, Iso-C17:0 CoA Isoheptadecanoyl-CoA  (cytosol)
   Genes: ERR2221131.contigs.RAST.CDS.1960

9. 13-methyl-tetra-decanoyl-ACP[acyl-carrier-protein] transferase, EC 2.3.1.180
   13-methyl-tetra-decanoyl-ACP + Coenzyme A ⇌ acyl carrier protein + fa3coa,Iso-C15:0 CoA Isopentadecanoyl-CoA  (cytosol)
   Genes: ERR2221131.contigs.RAST.CDS.1960

10. 12-methyl-tridecanoyl-ACP[acyl-carrier-protein] transferase, EC 2.3.1.180
   12-methyl-tridecanoyl-ACP + Coenzyme A ⇌ acyl carrier protein + fa1coa,Iso-C14:0 CoA Isotetradecanoyl-CoA  (cytosol)
   Genes: ERR2221131.contigs.RAST.CDS.1960

11. 3-methylbutanoyl-CoA[acyl-carrier-protein] transferase, EC 2.3.1.180
   acyl carrier protein + Isovaleryl-CoA ⇌ 3-methylbutanoyl-ACP,isovaleryl-ACP + Coenzyme A  (cytosol)
   Genes: ERR2221131.contigs.RAST.CDS.1960

12. hexadecanoyl-ACP[acyl-carrier-protein] transferase, EC 2.3.1.180
   Coenzyme A + Palmitoyl-ACP (n-C16:0ACP) ⇌ acyl carrier protein + Palmitoyl-CoA (n-C16:0CoA)  (cytosol)
   Genes: ERR2221131.contigs.RAST.CDS.1960

13. stearyl-ACP[acyl-carrier-protein] transferase, EC 2.3.1.180
   Coenzyme A + Octadecanoyl-ACP (n-C18:0ACP) ⇌ acyl carrier protein + Stearoyl-CoA (n-C18:0CoA)  (cytosol)
   Genes: ERR2221131.contigs.RAST.CDS.1960

14. tetradecanoyl-ACP[acyl-carrier-protein] transferase, EC 2.3.1.180
   Coenzyme A + Myristoyl-ACP (n-C14:0ACP) ⇌ acyl carrier protein + Tetradecanoyl-CoA (n-C14:0CoA)  (cytosol)
   Genes: ERR2221131.contigs.RAST.CDS.1960

15. myristoyl-1-acylglycerol-3-phosphate O-acyltransferase, EC 2.3.1.51
   1-tetradecanoyl-sn-glycerol 3-phosphate + Tetradecanoyl-CoA (n-C14:0CoA) → Coenzyme A + 1,2-ditetradecanoyl-sn-glycerol 3-phosphate  (cytosol)
   Genes: ERR2221131.contigs.RAST.CDS.987

16. CDP-diacylglycerol synthetase (n-C14:0), EC 2.7.7.41
   CTP + proton + 1,2-ditetradecanoyl-sn-glycerol 3-phosphate → CDP-1,2-ditetradecanoylglycerol + Diphosphate  (cytosol)
   Genes: ERR2221131.contigs.RAST.CDS.1928

17. Phosphatidylglycerol synthase (n-C14:0), EC 2.7.8.5
   CDP-1,2-ditetradecanoylglycerol + Glycerol 3-phosphate → CMP + proton + Phosphatidylglycerophosphate (ditetradecanoyl, n-C14:0)  (cytosol)
   Genes: ERR2221131.contigs.RAST.CDS.1904

18. stearoyl-1-acylglycerol-3-phosphate O-acyltransferase, EC 2.3.1.51
   1-octadecanoyl-sn-glycerol 3-phosphate + Stearoyl-CoA (n-C18:0CoA) → Coenzyme A + 1,2-dioctadecanoyl-sn-glycerol 3-phosphate  (cytosol)
   Genes: ERR2221131.contigs.RAST.CDS.987

19. CDP-diacylglycerol synthetase (n-C18:0), EC 2.7.7.41
   CTP + proton + 1,2-dioctadecanoyl-sn-glycerol 3-phosphate → CDP-1,2-dioctadecanoylglycerol + Diphosphate  (cytosol)
   Genes: ERR2221131.contigs.RAST.CDS.1928

20. Phosphatidylglycerol synthase (n-C18:0), EC 2.7.8.5
   CDP-1,2-dioctadecanoylglycerol + Glycerol 3-phosphate → CMP + proton + Phosphatidylglycerophosphate (dioctadecanoyl, n-C18:0)  (cytosol)
   Genes: ERR2221131.contigs.RAST.CDS.1904

21. phosphatidylglycerol phosphate phosphatase (n-C18:0), EC 3.1.3.27
   Water + Phosphatidylglycerophosphate (dioctadecanoyl, n-C18:0) → Phosphatidylglycerol (dioctadecanoyl, n-C18:0) + hydrogenphosphate  (cytosol)

22. stearoyl-cardiolipin synthase, EC 2.7.8.-
   2 Phosphatidylglycerol (dioctadecanoyl, n-C18:0) ⇌ cardiolipin (tetraoctadecanoyl, n-C18:0) + Glycerol  (cytosol)
   Genes: ERR2221131.contigs.RAST.CDS.486 or ERR2221131.contigs.RAST.CDS.887

23. myristoyl-cardiolipin synthase, EC 2.7.8.-
   2 Phosphatidylglycerol (ditetradecanoyl, n-C14:0) ⇌ cardiolipin (tetratetradecanoyl, n-C14:0) + Glycerol  (cytosol)
   Genes: ERR2221131.contigs.RAST.CDS.486 or ERR2221131.contigs.RAST.CDS.887

24. palmitoyl-cardiolipin synthase, EC 2.7.8.-
   2 Phosphatidylglycerol (dihexadecanoyl, n-C16:0) ⇌ cardiolipin (tetrahexadecanoyl, n-C16:0) + Glycerol  (cytosol)
   Genes: ERR2221131.contigs.RAST.CDS.887 or ERR2221131.contigs.RAST.CDS.486

25. anteisopentadecanoyl-cardiolipin synthase, EC 2.7.8.-
   2 Phosphatidylglycerol (12-methyl-tetradecanoyl, anteiso-C15) ⇌ cardiolipin (12-methyl-tetradecanoyl, anteiso-C15) + Glycerol  (cytosol)
   Genes: ERR2221131.contigs.RAST.CDS.887 or ERR2221131.contigs.RAST.CDS.486

26. anteisoheptadecanoyl-cardiolipin synthase, EC 2.7.8.-
   2 Phosphatidylglycerol (14-methyl-hexadecanoyl, anteiso-C17) ⇌ cardiolipin (14-methyl-hexadecanoyl, anteiso-C17) + Glycerol  (cytosol)
   Genes: ERR2221131.contigs.RAST.CDS.887 or ERR2221131.contigs.RAST.CDS.486

27. isotetradecanoyl-cardiolipin synthase, EC 2.7.8.-
   2 Phosphatidylglycerol (12-methyltridecanoyl, iso-C14) ⇌ cardiolipin (12-methyl-tridecanoyl, iso-C14) + Glycerol  (cytosol)
   Genes: ERR2221131.contigs.RAST.CDS.486 or ERR2221131.contigs.RAST.CDS.887

28. isopentadecanoyl-cardiolipin synthase, EC 2.7.8.-
   2 Phosphatidylglycerol (13-methyltetradecanoyl, iso-C15) ⇌ cardiolipin (13-methyl-tetradecanoyl, iso-C15) + Glycerol  (cytosol)
   Genes: ERR2221131.contigs.RAST.CDS.486 or ERR2221131.contigs.RAST.CDS.887

29. isohexadecanoyl-cardiolipin synthase, EC 2.7.8.-
   2 Phosphatidylglycerol (14-methylpentadecanoyl, iso-C16) ⇌ cardiolipin (14-methyl-pentadecanoyl, iso-C16) + Glycerol  (cytosol)
   Genes: ERR2221131.contigs.RAST.CDS.887 or ERR2221131.contigs.RAST.CDS.486

30. isoheptadecanoyl-cardiolipin synthase, EC 2.7.8.-
   2 Phosphatidylglycerol (15-methyl-hexadecanoyl, iso-C17) ⇌ cardiolipin (15-methyl-hexadecanoyl, iso-C17) + Glycerol  (cytosol)
   Genes: ERR2221131.contigs.RAST.CDS.486 or ERR2221131.contigs.RAST.CDS.887

31. Glycerol Kinase, EC 2.7.1.30
   ATP + Glycerol → ADP + Glycerol 3-phosphate + proton  (cytosol)
   Genes: ERR2221131.contigs.RAST.CDS.1883

32. glycerol-3-phosphate acyltransferase (C12:0), EC 2.3.1.15
   Dodecanoyl-ACP (n-C12:0ACP) + Glycerol 3-phosphate → 1-acyl-sn-glycerol 3-phosphate(2-) + acyl carrier protein  (cytosol)
   Genes: ERR2221131.contigs.RAST.CDS.1835 and ERR2221131.contigs.RAST.CDS.1961

33. 1-tetradecanoyl-sn-glycerol 3-phosphate O-acyltransferase (n-C12:0), EC 2.3.1.51
   1-acyl-sn-glycerol 3-phosphate(2-) + Dodecanoyl-ACP (n-C12:0ACP) → acyl carrier protein + 1,2-didodecanoyl-sn-glycerol 3-phosphate  (cytosol)
   Genes: ERR2221131.contigs.RAST.CDS.987

34. CDP-diacylglycerol synthetase (n-C12:0), EC 2.7.7.41
   CTP + proton + 1,2-didodecanoyl-sn-glycerol 3-phosphate → CDP-1,2-didodecanoylglycerol + Diphosphate  (cytosol)
   Genes: ERR2221131.contigs.RAST.CDS.1928

35. Phosphatidylglycerol synthase (n-C12:0), EC 2.7.8.5
   CDP-1,2-didodecanoylglycerol + Glycerol 3-phosphate → CMP + proton + Phosphatidylglycerophosphate (didodecanoyl, n-C12:0)  (cytosol)
   Genes: ERR2221131.contigs.RAST.CDS.1904

36. Lysophospholipase L1 (2-acylglycerophosphotidate, n-C12:0), EC 3.1.1.5
   1-acyl-sn-glycerol 3-phosphate(2-) + Water → laurate + Glycerol 3-phosphate + proton  (cytosol)
   Genes: ERR2221131.contigs.RAST.CDS.1881 or ERR2221131.contigs.RAST.CDS.2050 or ERR2221131.contigs.RAST.CDS.1022

37. glycerol-3-phosphate acyltransferase (C14:0), EC 2.3.1.15
   Glycerol 3-phosphate + Myristoyl-ACP (n-C14:0ACP) → 1-tetradecanoyl-sn-glycerol 3-phosphate + acyl carrier protein  (cytosol)
   Genes: ERR2221131.contigs.RAST.CDS.1961 and ERR2221131.contigs.RAST.CDS.1835

38. 1-tetradecanoyl-sn-glycerol 3-phosphate O-acyltransferase (n-C14:0), EC 2.3.1.51
   1-tetradecanoyl-sn-glycerol 3-phosphate + Myristoyl-ACP (n-C14:0ACP) → acyl carrier protein + 1,2-ditetradecanoyl-sn-glycerol 3-phosphate  (cytosol)
   Genes: ERR2221131.contigs.RAST.CDS.987

39. Lysophospholipase L1 (2-acylglycerophosphotidate, n-C14:0), EC 3.1.1.5
   1-tetradecanoyl-sn-glycerol 3-phosphate + Water → Glycerol 3-phosphate + proton + tetradecanoate (n-C14:0)  (cytosol)
   Genes: ERR2221131.contigs.RAST.CDS.1022 or ERR2221131.contigs.RAST.CDS.2050 or ERR2221131.contigs.RAST.CDS.1881

40. glycerol-3-phosphate acyltransferase (C14:1), EC 2.3.1.15
   Glycerol 3-phosphate + cis-tetradec-7-enoyl-[acyl-carrier protein] (n-C14:1) → 1-tetradec-7-enoyl-sn-glycerol 3-phosphate + acyl carrier protein  (cytosol)
   Genes: ERR2221131.contigs.RAST.CDS.1835 and ERR2221131.contigs.RAST.CDS.1961

41. 1-tetradec-7-enoyl-sn-glycerol 3-phosphate O-acyltransferase (n-C14:1), EC 2.3.1.51
   1-tetradec-7-enoyl-sn-glycerol 3-phosphate + cis-tetradec-7-enoyl-[acyl-carrier protein] (n-C14:1) → acyl carrier protein + 1,2-ditetradec-7-enoyl-sn-glycerol 3-phosphate  (cytosol)
   Genes: ERR2221131.contigs.RAST.CDS.987

42. CDP-diacylglycerol synthetase (n-C14:1), EC 2.7.7.41
   CTP + proton + 1,2-ditetradec-7-enoyl-sn-glycerol 3-phosphate → CDP-1,2-ditetradec-7-enoylglycerol + Diphosphate  (cytosol)
   Genes: ERR2221131.contigs.RAST.CDS.1928

43. Phosphatidylglycerol synthase (n-C14:1), EC 2.7.8.5
   CDP-1,2-ditetradec-7-enoylglycerol + Glycerol 3-phosphate → CMP + proton + Phosphatidylglycerophosphate (ditetradec-7-enoyl, n-C14:1)  (cytosol)
   Genes: ERR2221131.contigs.RAST.CDS.1904

44. Lysophospholipase L1 (2-acylglycerophosphotidate, n-C14:1), EC 3.1.1.5
   1-tetradec-7-enoyl-sn-glycerol 3-phosphate + Water → Glycerol 3-phosphate + proton + tetradecenoate (n-C14:1)  (cytosol)
   Genes: ERR2221131.contigs.RAST.CDS.1881 or ERR2221131.contigs.RAST.CDS.2050 or ERR2221131.contigs.RAST.CDS.1022

45. glycerol-3-phosphate acyltransferase (C16:0), EC 2.3.1.15
   Glycerol 3-phosphate + Palmitoyl-ACP (n-C16:0ACP) → 1-hexadecanoyl-sn-glycerol 3-phosphate + acyl carrier protein  (cytosol)
   Genes: ERR2221131.contigs.RAST.CDS.1835 and ERR2221131.contigs.RAST.CDS.1961

46. palmitoyl-1-acylglycerol-3-phosphate O-acyltransferase, EC 2.3.1.51
   1-hexadecanoyl-sn-glycerol 3-phosphate + Palmitoyl-CoA (n-C16:0CoA) → Coenzyme A + 1,2-dihexadecanoyl-sn-glycerol 3-phosphate  (cytosol)
   Genes: ERR2221131.contigs.RAST.CDS.987

47. CDP-diacylglycerol synthetase (n-C16:0), EC 2.7.7.41
   CTP + proton + 1,2-dihexadecanoyl-sn-glycerol 3-phosphate → CDP-1,2-dihexadecanoylglycerol + Diphosphate  (cytosol)
   Genes: ERR2221131.contigs.RAST.CDS.1928

48. Phosphatidylglycerol synthase (n-C16:0), EC 2.7.8.5
   CDP-1,2-dihexadecanoylglycerol + Glycerol 3-phosphate → CMP + proton + Phosphatidylglycerophosphate (dihexadecanoyl, n-C16:0)  (cytosol)
   Genes: ERR2221131.contigs.RAST.CDS.1904

49. 1-hexadecanoyl-sn-glycerol 3-phosphate O-acyltransferase (n-C16:0), EC 2.3.1.51
   1-hexadecanoyl-sn-glycerol 3-phosphate + Palmitoyl-ACP (n-C16:0ACP) → acyl carrier protein + 1,2-dihexadecanoyl-sn-glycerol 3-phosphate  (cytosol)
   Genes: ERR2221131.contigs.RAST.CDS.987

50. Lysophospholipase L1 (2-acylglycerophosphotidate, n-C16:0), EC 3.1.1.5
   1-hexadecanoyl-sn-glycerol 3-phosphate + Water → Glycerol 3-phosphate + proton + Hexadecanoate (n-C16:0)  (cytosol)
   Genes: ERR2221131.contigs.RAST.CDS.1022 or ERR2221131.contigs.RAST.CDS.2050 or ERR2221131.contigs.RAST.CDS.1881

51. glycerol-3-phosphate acyltransferase (C16:1), EC 2.3.1.15
   Glycerol 3-phosphate + cis-hexadec-9-enoyl-[acyl-carrier protein] (n-C16:1) → 1-hexadec-9-enoyl-sn-glycerol 3-phosphate + acyl carrier protein  (cytosol)
   Genes: ERR2221131.contigs.RAST.CDS.1835 and ERR2221131.contigs.RAST.CDS.1961

52. 1-hexadec-7-enoyl-sn-glycerol 3-phosphate O-acyltransferase (n-C16:1), EC 2.3.1.51
   1-hexadec-9-enoyl-sn-glycerol 3-phosphate + cis-hexadec-9-enoyl-[acyl-carrier protein] (n-C16:1) → acyl carrier protein + 1,2-dihexadec-9-enoyl-sn-glycerol 3-phosphate  (cytosol)
   Genes: ERR2221131.contigs.RAST.CDS.987

53. CDP-diacylglycerol synthetase (n-C16:1), EC 2.7.7.41
   CTP + proton + 1,2-dihexadec-9-enoyl-sn-glycerol 3-phosphate → CDP-1,2-dihexadec-9-enoylglycerol + Diphosphate  (cytosol)
   Genes: ERR2221131.contigs.RAST.CDS.1928

54. Phosphatidylglycerol synthase (n-C16:1), EC 2.7.8.5
   CDP-1,2-dihexadec-9-enoylglycerol + Glycerol 3-phosphate → CMP + proton + Phosphatidylglycerophosphate (dihexadec-9-enoyl, n-C16:1)  (cytosol)
   Genes: ERR2221131.contigs.RAST.CDS.1904

55. Lysophospholipase L1 (2-acylglycerophosphotidate, n-C16:1), EC 3.1.1.5
   1-hexadec-9-enoyl-sn-glycerol 3-phosphate + Water → Glycerol 3-phosphate + proton + Hexadecenoate (n-C16:1)  (cytosol)
   Genes: ERR2221131.contigs.RAST.CDS.1022 or ERR2221131.contigs.RAST.CDS.2050 or ERR2221131.contigs.RAST.CDS.1881

56. glycerol-3-phosphate acyltransferase (C18:0), EC 2.3.1.15
   Glycerol 3-phosphate + Octadecanoyl-ACP (n-C18:0ACP) → 1-octadecanoyl-sn-glycerol 3-phosphate + acyl carrier protein  (cytosol)
   Genes: ERR2221131.contigs.RAST.CDS.1835 and ERR2221131.contigs.RAST.CDS.1961

57. 1-octadecanoyl-sn-glycerol 3-phosphate O-acyltransferase (n-C18:0), EC 2.3.1.51
   1-octadecanoyl-sn-glycerol 3-phosphate + Octadecanoyl-ACP (n-C18:0ACP) → acyl carrier protein + 1,2-dioctadecanoyl-sn-glycerol 3-phosphate  (cytosol)
   Genes: ERR2221131.contigs.RAST.CDS.987

58. Lysophospholipase L1 (2-acylglycerophosphotidate, n-C18:0), EC 3.1.1.5
   1-octadecanoyl-sn-glycerol 3-phosphate + Water → Glycerol 3-phosphate + proton + octadecanoate (n-C18:0)  (cytosol)
   Genes: ERR2221131.contigs.RAST.CDS.2050 or ERR2221131.contigs.RAST.CDS.1881 or ERR2221131.contigs.RAST.CDS.1022

59. glycerol-3-phosphate acyltransferase (C18:1), EC 2.3.1.15
   Glycerol 3-phosphate + cis-octadec-11-enoyl-[acyl-carrier protein] (n-C18:1) → 1-octadec-11-enoyl-sn-glycerol 3-phosphate + acyl carrier protein  (cytosol)
   Genes: ERR2221131.contigs.RAST.CDS.1961 and ERR2221131.contigs.RAST.CDS.1835

60. 1-octadec-7-enoyl-sn-glycerol 3-phosphate O-acyltransferase (n-C18:1), EC 2.3.1.51
   1-octadec-11-enoyl-sn-glycerol 3-phosphate + cis-octadec-11-enoyl-[acyl-carrier protein] (n-C18:1) → acyl carrier protein + 1,2-dioctadec-11-enoyl-sn-glycerol 3-phosphate  (cytosol)
   Genes: ERR2221131.contigs.RAST.CDS.987

61. CDP-diacylglycerol synthetase (n-C18:1), EC 2.7.7.41
   CTP + proton + 1,2-dioctadec-11-enoyl-sn-glycerol 3-phosphate → CDP-1,2-dioctadec-11-enoylglycerol + Diphosphate  (cytosol)
   Genes: ERR2221131.contigs.RAST.CDS.1928

62. Phosphatidylglycerol synthase (n-C18:1), EC 2.7.8.5
   CDP-1,2-dioctadec-11-enoylglycerol + Glycerol 3-phosphate → CMP + proton + Phosphatidylglycerophosphate (dioctadec-11-enoyl, n-C18:1)  (cytosol)
   Genes: ERR2221131.contigs.RAST.CDS.1904

63. Lysophospholipase L1 (2-acylglycerophosphotidate, n-C18:1), EC 3.1.1.5
   1-octadec-11-enoyl-sn-glycerol 3-phosphate + Water → Glycerol 3-phosphate + proton + octadecenoate (n-C18:1)  (cytosol)
   Genes: ERR2221131.contigs.RAST.CDS.1881 or ERR2221131.contigs.RAST.CDS.2050 or ERR2221131.contigs.RAST.CDS.1022

64. anteisopentadecanoyl-glycerol-3-phosphate O-acyltransferase, EC 2.3.1.15
   fa4coa,Anteiso-C15:0 CoA Anteisopentadecanoyl-CoA + Glycerol 3-phosphate + proton → 1-anteisopentadecanoyl-sn-glycerol 3-phosphate (12-methyl-tetradecanoyl, anteiso-C15) + Coenzyme A  (cytosol)
   Genes: ERR2221131.contigs.RAST.CDS.1961 and ERR2221131.contigs.RAST.CDS.1835

65. anteisopentadecanoyl-1-acylglycerol-3-phosphate O-acyltransferase, EC 2.3.1.51
   1-anteisopentadecanoyl-sn-glycerol 3-phosphate (12-methyl-tetradecanoyl, anteiso-C15) + fa4coa,Anteiso-C15:0 CoA Anteisopentadecanoyl-CoA → Coenzyme A + proton + 1,2-dianteisopentadecanoyl-sn-glycerol 3-phosphate (12-methyl-tetradecanoyl, anteiso-C15)  (cytosol)
   Genes: ERR2221131.contigs.RAST.CDS.987

66. anteisopentadecanoyl-phosphatidate cytidylyltransferase, EC 2.7.7.41
   CTP + proton + 1,2-dianteisopentadecanoyl-sn-glycerol 3-phosphate (12-methyl-tetradecanoyl, anteiso-C15) → CDP-1,2-dianteisopentadecanoylglycerol (12-methyl-tetradecanoyl, anteiso-C15) + Diphosphate  (cytosol)
   Genes: ERR2221131.contigs.RAST.CDS.1928

67. anteisopentadecanoyl-CDPdiacylglycerolsn-glycerol-3-phosphate 3-phosphatidyltransferase, EC 2.7.8.5
   CDP-1,2-dianteisopentadecanoylglycerol (12-methyl-tetradecanoyl, anteiso-C15) + Glycerol 3-phosphate → CMP + proton + Phosphatidylglycerophosphate (12-methyl-tetradecanoyl, anteiso-C15)  (cytosol)
   Genes: ERR2221131.contigs.RAST.CDS.1904

68. anteisoheptadecanoyl-glycerol-3-phosphate O-acyltransferase, EC 2.3.1.15
   fa12coa,Anteiso-C17:0 CoA Anteisoheptadecanoyl-CoA + Glycerol 3-phosphate → 1-anteisoheptadecanoyl-sn-glycerol 3-phosphate (14-methyl-hexadecanoyl, anteiso-C17) + Coenzyme A  (cytosol)
   Genes: ERR2221131.contigs.RAST.CDS.1835 and ERR2221131.contigs.RAST.CDS.1961

69. anteisoheptadecanoyl-1-acylglycerol-3-phosphate O-acyltransferase, EC 2.3.1.51
   1-anteisoheptadecanoyl-sn-glycerol 3-phosphate (14-methyl-hexadecanoyl, anteiso-C17) + fa12coa,Anteiso-C17:0 CoA Anteisoheptadecanoyl-CoA → Coenzyme A + 1,2-dianteisoheptadecanoyl-sn-glycerol 3-phosphate (14-methyl-hexadecanoyl, anteiso-C17)  (cytosol)
   Genes: ERR2221131.contigs.RAST.CDS.987

70. anteisoheptadecanoyl-phosphatidate cytidylyltransferase, EC 2.7.7.41
   CTP + proton + 1,2-dianteisoheptadecanoyl-sn-glycerol 3-phosphate (14-methyl-hexadecanoyl, anteiso-C17) → CDP-1,2-dianteisoheptadecanoylglycerol (14-methyl-hexadecanoyl, anteiso-C17) + Diphosphate  (cytosol)
   Genes: ERR2221131.contigs.RAST.CDS.1928

71. anteisoheptadecanoyl-CDPdiacylglycerolsn-glycerol-3-phosphate 3-phosphatidyltransferase, EC 2.7.8.5
   CDP-1,2-dianteisoheptadecanoylglycerol (14-methyl-hexadecanoyl, anteiso-C17) + Glycerol 3-phosphate → CMP + proton + Phosphatidylglycerophosphate (14-methyl-hexadecanoyl, anteiso-C17)  (cytosol)
   Genes: ERR2221131.contigs.RAST.CDS.1904

72. anteisoheptadecanoyl-Phosphatidylglycerophosphate phosphohydrolase, EC 3.1.3.27
   Water + Phosphatidylglycerophosphate (14-methyl-hexadecanoyl, anteiso-C17) → Phosphatidylglycerol (14-methyl-hexadecanoyl, anteiso-C17) + hydrogenphosphate  (cytosol)

73. anteisoheptadecanoyl-CDPdiacylglycerol-serine O-phosphatidyltransferase, EC 2.7.8.8
   CDP-1,2-dianteisoheptadecanoylglycerol (14-methyl-hexadecanoyl, anteiso-C17) + L-serine → CMP + proton + Phosphatidylserine (14-methyl-hexadecanoyl, anteiso-C17)  (cytosol)

74. anteisoheptadecanoyl-phosphatidylserine decarboxylase, EC 4.1.1.65
   proton + Phosphatidylserine (14-methyl-hexadecanoyl, anteiso-C17) → Carbon dioxide + Phosphatidylethanolamine (14-methyl-hexadecanoyl, anteiso-C17)  (cytosol)

75. isotetradecanoyl-glycerol-3-phosphate O-acyltransferase, EC 2.3.1.15
   Glycerol 3-phosphate + proton + fa1coa,Iso-C14:0 CoA Isotetradecanoyl-CoA → 1-isotetradecanoyl-sn-glycerol 3-phosphate (12-methyl-tridecanoyl, iso-C14) + Coenzyme A  (cytosol)
   Genes: ERR2221131.contigs.RAST.CDS.1961 and ERR2221131.contigs.RAST.CDS.1835

76. isotetradecanoyl-1-acylglycerol-3-phosphate O-acyltransferase, EC 2.3.1.51
   1-isotetradecanoyl-sn-glycerol 3-phosphate (12-methyl-tridecanoyl, iso-C14) + fa1coa,Iso-C14:0 CoA Isotetradecanoyl-CoA → Coenzyme A + proton + 1,2-diisotetradecanoyl-sn-glycerol 3-phosphate (12-methyl-tridecanoyl, iso-C14)  (cytosol)
   Genes: ERR2221131.contigs.RAST.CDS.987

77. isotetradecanoyl-phosphatidate cytidylyltransferase, EC 2.7.7.41
   CTP + proton + 1,2-diisotetradecanoyl-sn-glycerol 3-phosphate (12-methyl-tridecanoyl, iso-C14) → CDP-1,2-diisotetradecanoylglycerol (12-methyl-tridecanoyl, iso-C14) + Diphosphate  (cytosol)
   Genes: ERR2221131.contigs.RAST.CDS.1928

78. isotetradecanoyl-CDPdiacylglycerolsn-glycerol-3-phosphate 3-phosphatidyltransferase, EC 2.7.8.5
   CDP-1,2-diisotetradecanoylglycerol (12-methyl-tridecanoyl, iso-C14) + Glycerol 3-phosphate → CMP + proton + Phosphatidylglycerophosphate (12-methyltridecanoyl, iso-C14)  (cytosol)
   Genes: ERR2221131.contigs.RAST.CDS.1904

79. isopentadecanoyl-glycerol-3-phosphate O-acyltransferase, EC 2.3.1.15
   Glycerol 3-phosphate + proton + fa3coa,Iso-C15:0 CoA Isopentadecanoyl-CoA → 1-isopentadecanoyl-sn-glycerol 3-phosphate (13-methyl-tetradecanoyl, iso-C15) + Coenzyme A  (cytosol)
   Genes: ERR2221131.contigs.RAST.CDS.1835 and ERR2221131.contigs.RAST.CDS.1961

80. isopentadecanoyl-1-acylglycerol-3-phosphate O-acyltransferase, EC 2.3.1.51
   1-isopentadecanoyl-sn-glycerol 3-phosphate (13-methyl-tetradecanoyl, iso-C15) + fa3coa,Iso-C15:0 CoA Isopentadecanoyl-CoA → Coenzyme A + proton + 1,2-diisopentadecanoyl-sn-glycerol 3-phosphate (13-methyl-tetradecanoyl, iso-C15)  (cytosol)
   Genes: ERR2221131.contigs.RAST.CDS.987

81. isopentadecanoyl-phosphatidate cytidylyltransferase, EC 2.7.7.41
   CTP + proton + 1,2-diisopentadecanoyl-sn-glycerol 3-phosphate (13-methyl-tetradecanoyl, iso-C15) → CDP-1,2-diisopentadecanoylglycerol (13-methyl-tetradecanoyl, iso-C15) + Diphosphate  (cytosol)
   Genes: ERR2221131.contigs.RAST.CDS.1928

82. isopentadecanoyl-CDPdiacylglycerolsn-glycerol-3-phosphate 3-phosphatidyltransferase, EC 2.7.8.5
   CDP-1,2-diisopentadecanoylglycerol (13-methyl-tetradecanoyl, iso-C15) + Glycerol 3-phosphate → CMP + proton + Phosphatidylglycerophosphate (13-methyltetradecanoyl, iso-C15)  (cytosol)
   Genes: ERR2221131.contigs.RAST.CDS.1904